Trehalose biosynthesis in Arsenicicoccus cauae

Class: Glycan biosynthesis. Proteins placed by automatic annotation (unreviewed entries).

Member: trehalose-phosphatase (EC 3.1.3.12). Genes: otsB (GGG17_03175, A0A6I3IQM0)
  alpha,alpha-trehalose 6-phosphate + H2O = alpha,alpha-trehalose + phosphate [RHEA:23420]
Other members. Genes: treZ (GGG17_03415, A0A6I3IW07)
